Tp2g13490 targets
Thellungiella parvula, PlantRegMap

Method: promoter motif matches that lie in conserved elements or pass the FunTFBS conservation filter

Targets with a functional binding site (FunTFBS) (39):
Tp1g07480, Tp1g10700, Tp1g14380, Tp1g14390, Tp1g15890, Tp1g20510, Tp1g26720, Tp1g28390, Tp1g38780, Tp2g18940, Tp2g18950, Tp2g25560, Tp2g26070, Tp2g27000, Tp3g03040, Tp3g07200, Tp3g08740, Tp3g08750, Tp3g11770, Tp3g13790, Tp3g19680, Tp3g32340, Tp3g33550, Tp3g33590, Tp5g06820,
Tp5g14900, Tp5g23470, Tp5g32170, Tp6g24130, Tp6g25820, Tp6g26820, Tp6g35720, Tp7g00030, Tp7g22770, Tp7g29180, Tp7g30200, Tp7g32760, Tp7g33330, Tp7g35580

Targets with a motif in a conserved element (145):
Tp1g03220, Tp1g03520, Tp1g04470, Tp1g05460, Tp1g06560, Tp1g08550, Tp1g10130, Tp1g11230, Tp1g11240, Tp1g11720, Tp1g12950, Tp1g13300, Tp1g17700, Tp1g22640, Tp1g24430, Tp1g27600, Tp1g34830, Tp1g34920, Tp1g35480, Tp1g39200, Tp1g40050, Tp2g02180, Tp2g02260, Tp2g02900, Tp2g04620,
Tp2g05130, Tp2g08120, Tp2g09390, Tp2g11880, Tp2g12230, Tp2g12770, Tp2g13340, Tp2g15030, Tp2g16930, Tp2g20150, Tp2g24060, Tp2g25690, Tp2g28530, Tp2g30180, Tp2g30340, Tp2g30380, Tp3g01910, Tp3g02920, Tp3g03960, Tp3g04040, Tp3g04530, Tp3g08430, Tp3g11760, Tp3g14760, Tp3g17580,
Tp3g18540, Tp3g20140, Tp3g20660, Tp3g21230, Tp3g21400, Tp3g22230, Tp3g22970, Tp3g23060, Tp3g23540, Tp3g32330, Tp3g32990, Tp4g03450, Tp4g08770, Tp4g10110, Tp4g12830, Tp4g14700, Tp4g14830, Tp4g18120, Tp4g18860, Tp4g22080, Tp4g23520, Tp4g25170, Tp4g26070, Tp4g26140, Tp4g28080,
Tp4g28630, Tp4g29760, Tp5g01400, Tp5g04740, Tp5g05700, Tp5g07220, Tp5g07980, Tp5g11000, Tp5g11790, Tp5g13820, Tp5g16380, Tp5g17210, Tp5g20950, Tp5g21350, Tp5g21490, Tp5g23680, Tp5g24570, Tp5g24900, Tp5g24960, Tp5g26120, Tp5g27430, Tp5g28980, Tp5g30550, Tp5g32580, Tp5g32980,
Tp5g33620, Tp5g34520, Tp5g34590, Tp5g35540, Tp6g00540, Tp6g03130, Tp6g16410, Tp6g17100, Tp6g18880, Tp6g21990, Tp6g24790, Tp6g25480, Tp6g25490, Tp6g31970, Tp6g32470, Tp6g33140, Tp6g33860, Tp6g34660, Tp6g37650, Tp6g38290, Tp6g39050, Tp6g40210, Tp7g04290, Tp7g06200, Tp7g12310,
Tp7g14590, Tp7g18510, Tp7g19030, Tp7g23300, Tp7g23980, Tp7g24670, Tp7g25700, Tp7g26520, Tp7g27030, Tp7g29140, Tp7g29650, Tp7g30750, Tp7g31750, Tp7g31760, Tp7g31910, Tp7g32840, Tp7g34730, Tp7g34970, Tp7g36770, Tp7g36780
